Dioxin degradation - Acididesulfobacillus acetoxydans
KEGG pathway aacx00621
Organism: Acididesulfobacillus acetoxydans (Prokaryotes > Bacteria > Clostridia > Acididesulfobacillus)
Derived from the reference map by orthology, which does not show that the pathway is active here.
Class: Metabolism > Xenobiotics biodegradation and metabolism

Reactions
* 2-Hydroxy-2,4-pentadienoate => 4-Hydroxy-2-oxopentanoate. 2-Hydroxy-2,4-pentadienoate + H2O <=> 4-Hydroxy-2-oxopentanoate (R02601, EC 4.2.1.80). Catalysed by 2-keto-4-pentenoate hydratase: DEACI_1573.
* 4-Hydroxy-2-oxopentanoate => Pyruvate + Acetaldehyde. Acetaldehyde + Pyruvate <=> 4-Hydroxy-2-oxopentanoate (R00750, EC 4.1.3.39). Catalysed by 4-hydroxy 2-oxovalerate aldolase: DEACI_1575.
* Acetaldehyde => Acetyl-CoA. Acetaldehyde + CoA + NAD+ <=> Acetyl-CoA + NADH + H+ (R00228, EC 1.2.1.10). Catalysed by acetaldehyde dehydrogenase: DEACI_1574.
* 2-Hydroxymuconate <=> gamma-Oxalocrotonate (R03966, EC 5.3.2.6). Catalysed by 4-oxalocrotonate tautomerase: DEACI_2286, DEACI_1327.
